mRNA surveillance pathway - Drosophila persimilis
KEGG pathway dpe03015
Organism: Drosophila persimilis (Eukaryotes > Animals > Insects > Diptera)
Genes are placed on KEGG's reference pathway by orthology. The organism may not use every step.
Class: Genetic Information Processing > Translation

## Interactions and regulation (reference wiring, genes placed by orthology)
- Key: -> activation, -| inhibition, => induced expression, =| repressed expression, --- binding, -+- dissociation, ..> indirect effect, -/- lost interaction, ... state change.
- Cbp80 --- Cbp20; Upf1
- Cpsf5 --- Cpsf6
- cbc --- Pcf11
- the complex of Fip1 + Cpsf73 + CPSF2 + CPSF1 + Clp --- the complex of Wdr33 + Wdr82 + PpD5 group (PpD5, PpN58A, flw, 6592713 [PPP1C], Pp1alpha-96A, Pp1-13C, 6592712 [PPP1C], 6592715 [PPP1C], 6597528 [PPP1C], 6597480 [PPP1C], Pp1-87B, 6603691 [PPP1C], 6592714 [PPP1C]) + Ssu72
- sbr/Nxf3 --- Nxt1
- Sym --- the complex of CstF50 + CstF64 + su(f)
- Rb97D group (Rb97D, Rbp6, msi, Rbp4, Hrb27C) --- pAbp
- eRF1 --- the complex of Upf1 + Upf2 + Upf3
- the complex of Upf1 + Upf2 + Upf3 --- eRF3
- eRF3 --- pAbp
- nonC --- mts group (mts, tws, wrd, wdb, Pp2A-29B, 6588027 [PPP2R3], 6594524 [PPP2R3])
- nonC -> Upf1 (phosphorylation, binding/association)
- mts group --- Smg5; Smg6
- Smg5 --- Upf1
- Smg6 --- Upf1
- HBS1 --- pelo

## Genes
- Cbp80 (6597552): nuclear cap-binding protein subunit 1 [K12882]
- Cbp20 (6594300): nuclear cap-binding protein subunit 2 [K12883]
- Upf3 (6591300): regulator of nonsense transcripts 3A [K14328]
- tsu (6592846): RNA-binding protein 8A [K12876]
- mago (6600862): protein mago nashi [K12877]
- btz (6595182): LOW QUALITY PROTEIN: transcription factor SPT20 homolog [K14323]
- 6588167: eukaryotic initiation factor 4A-III [K13025; EC 5.6.2.7]
- Bin1 (6594169): histone deacetylase complex subunit SAP18 [K14324]
- Pnn (6591818): pinin [K13114]
- 113565759: LOW QUALITY PROTEIN: pinin-like [K13114]
- Acn (6589552): apoptotic chromatin condensation inducer in the nucleus [K12875]
- RnpS1 (6591425): RNA-binding protein with serine-rich domain 1-B isoform X1 [K14325]
- 113565492: serine/arginine-rich splicing factor 4-like [K14325]
- Ref1 (6594292): THO complex subunit 4 [K12881]
- Dbp80 (6591845): DEAD-box helicase Dbp80 [K18655; EC 5.6.2.7]
- Gle1 (6590642): nucleoporin GLE1 [K18723]
- sbr (6596926): nuclear RNA export factor 1 isoform X1 [K14284]
- Nxf3 (6593605): nuclear RNA export factor 1 [K14284]
- Nxt1 (6590673): NTF2-related export protein [K14285]
- Hel25E (6593703): ATP-dependent RNA helicase WM6 [K12812; EC 5.6.2.7]
- Pym (113565134): partner of Y14 and mago [K14294]
- Srrm1 (6595898): serine/arginine repetitive matrix protein 1 isoform X2 [K13171]
- mRNA-cap (6599294): mRNA-capping enzyme [K13917; EC 2.7.7.50, 3.6.1.74]
- Rnmt (6593698): mRNA cap guanine-N7 methyltransferase [K00565; EC 2.1.1.56]
- caz (6603109): RNA-binding protein cabeza isoform X1 [K13098]
- TBPH (6590367): TAR DNA-binding protein 43 isoform X1 [K23600]
- Pabp2 (6592762): polyadenylate-binding protein 2 isoform X1 [K14396]
- Cpsf5 (6599631): cleavage and polyadenylation specificity factor subunit 5 isoform X1 [K14397]
- Cpsf6 (6599657): cleavage and polyadenylation specificity factor subunit CG7185 isoform X1 [K14398]
- hrg (6590624): poly(A) polymerase type 3 [K14376; EC 2.7.7.19]
- cbc (6592646): protein CLP1 homolog [K14399; EC 2.7.1.78]
- Pcf11 (6593127): uncharacterized protein LOC6593127 isoform X1 [K14400]
- CPSF1 (6590297): cleavage and polyadenylation specificity factor subunit 1 [K14401]
- CPSF2 (6587258): probable cleavage and polyadenylation specificity factor subunit 2 [K14402]
- Cpsf73 (6587287): cleavage and polyadenylation specificity factor 73 [K14403; EC 3.1.27.-]
- Clp (113565731): cleavage and polyadenylation specificity factor subunit 4 [K14404]
- Fip1 (6591974): pre-mRNA 3'-end-processing factor FIP1 [K14405]
- Wdr33 (6588253): pre-mRNA 3' end processing protein WDR33 [K15542]
- Wdr82 (6593836): WD repeat-containing protein 82 [K14962]
- PpD5 (6592233): serine/threonine-protein phosphatase alpha-2 isoform [K06269; EC 3.1.3.16]
- 6592713: serine/threonine-protein phosphatase alpha-3 isoform [K06269; EC 3.1.3.16]
- Pp1alpha-96A (113565817): serine/threonine-protein phosphatase alpha-1 isoform [K06269; EC 3.1.3.16]
- Pp1-13C (6597578): serine/threonine-protein phosphatase alpha-3 isoform [K06269; EC 3.1.3.16]
- PpN58A (6592588): serine/threonine-protein phosphatase alpha-3 isoform [K06269; EC 3.1.3.16]
- 6592712: serine/threonine-protein phosphatase alpha-2 isoform [K06269; EC 3.1.3.16]
- 6592715: serine/threonine-protein phosphatase PP1 [K06269; EC 3.1.3.16]
- flw (6599244): serine/threonine-protein phosphatase beta isoform [K06269; EC 3.1.3.16]
- 6597528: serine/threonine-protein phosphatase PP-Y [K06269; EC 3.1.3.16]
- 6597480: serine/threonine-protein phosphatase PP-Y [K06269; EC 3.1.3.16]
- Pp1-87B (6598730): serine/threonine-protein phosphatase alpha-2 isoform [K06269; EC 3.1.3.16]
- 6603691: serine/threonine-protein phosphatase PP1 [K06269; EC 3.1.3.16]
- 6592714: serine/threonine-protein phosphatase PP1 [K06269; EC 3.1.3.16]
- Ssu72 (6600742): RNA polymerase II subunit A C-terminal domain phosphatase SSU72 [K15544; EC 3.1.3.16]
- CstF50 (6588605): cleavage stimulation factor subunit 1 [K14406]
- CstF64 (6587302): cleavage stimulation factor subunit 2 tau variant [K14407]
- su(f) (6600710): protein suppressor of forked [K14408]
- Sym (6588287): symplekin [K06100]
- Rb97D (6598658): ribonucleoprotein RB97D isoform X1 [K14411]
- Rbp6 (6603686): chromatin modification-related protein EAF1 isoform X1 [K14411]
- msi (6591848): CUGBP Elav-like family member 2 [K14411]
- Rbp4 (6588615): ribonucleoprotein RB97D isoform X1 [K14411]
- Hrb27C (6593430): heterogeneous nuclear ribonucleoprotein 27C [K14411]
- pAbp (6589903): polyadenylate-binding protein [K13126]
- eRF1 (6595982): eukaryotic peptide chain release factor subunit 1 isoform X1 [K03265]
- eRF3 (6589684): eukaryotic peptide chain release factor GTP-binding subunit ERF3A isoform X1 [K03267]
- Upf1 (6598302): regulator of nonsense transcripts 1 homolog [K14326; EC 5.6.2.5, 5.6.2.3]
- Upf2 (6599980): regulator of nonsense transcripts 2 [K14327]
- nonC (6597749): serine/threonine-protein kinase Smg1 [K08873; EC 2.7.11.1]
- Smg5 (6598000): protein SMG5 isoform X1 [K11125]
- Smg6 (6588089): telomerase-binding protein EST1A [K11124; EC 3.1.-.-]
- mts (6589526): serine/threonine-protein phosphatase PP2A [K04382; EC 3.1.3.16]
- Pp2A-29B (6589072): serine/threonine-protein phosphatase PP2A 65 kDa regulatory subunit isoform X2 [K03456]
- tws (6588372): protein phosphatase PP2A 55 kDa regulatory subunit isoform X2 [K04354]
- 6588027: serine/threonine-protein phosphatase 2A regulatory subunit B'' subunit gamma [K11583]
- 6594524: serine/threonine protein phosphatase 2A regulatory subunit B''alpha [K11583]
- wrd (6594303): serine/threonine-protein phosphatase 2A 56 kDa regulatory subunit gamma isoform isoform X1 [K11584]
- wdb (6587518): serine/threonine-protein phosphatase 2A 56 kDa regulatory subunit epsilon isoform [K11584]
- HBS1 (6595863): HBS1-like protein [K14416]
- pelo (6589885): protein pelota [K06965]
